PAFAH1B3: predicted functional interactions
Reactome functional interaction network. Organism: Homo sapiens.

PAFAH1B3 has a predicted functional interaction (classifier score) with ECH1 (0.91).